Retinol metabolism - Esox lucius (northern pike)
KEGG pathway els00830
Organism: Esox lucius (northern pike) (Eukaryotes > Animals > Fishes > other Teleostei)
Projected from a reference pathway through KEGG orthologs, so not all of it need apply to this organism.
Class: Metabolism > Metabolism of cofactors and vitamins

## Reactions
  Retinal => Retinoate. Retinal + NAD+ + H2O <=> Retinoate + NADH + H+ (R02123, EC 1.2.1.36). Catalysed by retinal dehydrogenase: aldh1a3 (105014397), aldh1a1 (105014483), aldh1a2 (105016492).
  Retinoate => all-trans-Retinoyl-beta-glucuronide. Retinoate + UDP-glucuronate <=> all-trans-Retinoyl-beta-glucuronide + UDP (R02902, EC 2.4.1.17). Catalysed by glucuronosyltransferase: 105007829, 105010391, 105011163, 105011164, 105011170, 105011171, 105014121, 105018372, 105020498, 105020516, 105020686, ugt5g2 (105024609), 105027373.
  Retinoate => all-trans-18-Hydroxyretinoic acid. Retinoate + [Reduced NADPH---hemoprotein reductase] + Oxygen <=> all-trans-18-Hydroxyretinoic acid + [Oxidized NADPH---hemoprotein reductase] + H2O (R08390, EC 1.14.14.-). Catalysed by cytochrome P450 family 26 subfamily A: cyp26a1 (105025284); cytochrome P450 family 26 subfamily B: cyp26b1 (105010221); cytochrome P450 family 26 subfamily C: cyp26c1 (105010533).
  Retinoate => all-trans-4-Hydroxyretinoic acid. Retinoate + [Reduced NADPH---hemoprotein reductase] + Oxygen <=> all-trans-4-Hydroxyretinoic acid + [Oxidized NADPH---hemoprotein reductase] + H2O (R08392, EC 1.14.14.-). Catalysed by cytochrome P450 family 26 subfamily A: cyp26a1; cytochrome P450 family 26 subfamily B: cyp26b1; cytochrome P450 family 26 subfamily C: cyp26c1.
  Retinal => Retinoate. Retinal + Oxygen + H2O <=> Retinoate + Hydrogen peroxide (R02125, EC 1.2.3.1). Catalysed by aldehyde oxidase: aox6 (105022540).
  11-cis-Retinal <=> 11-cis-Retinol. 11-cis-Retinol + NAD+ <=> 11-cis-Retinal + NADH + H+ (R03048, EC 1.1.1.315, 1.1.1.-). Catalysed by 11-cis-retinol dehydrogenase / 3alpha-hydroxysteroid dehydrogenase: rdh5 (105007069); retinol dehydrogenase 10: rdh10a (105019651), rdh10b (105024228).
  11-cis-Retinol => 11-cis-Retinyl palmitate. Palmitoyl-CoA + 11-cis-Retinol <=> CoA + 11-cis-Retinyl palmitate (R08381, EC 2.3.1.76). Catalysed by diacylglycerol O-acyltransferase 1: dgat1b (105018848), dgat1a (105022840).
  11-cis-Retinol => 11-cis-Retinyl palmitate. Palmitoylphosphatidylcholine + 11-cis-Retinol <=> 11-cis-Retinyl palmitate + 2-Acyl-sn-glycero-3-phosphocholine (R08389, EC 2.3.1.135). Catalysed by phosphatidylcholine-retinol O-acyltransferase: si:dkey-30k22.5 (105022864).
  11-cis-Retinal <=> 11-cis-Retinol. 11-cis-Retinol + NADP+ <=> 11-cis-Retinal + NADPH + H+ (R08380, EC 1.1.1.-). Catalysed by retinol dehydrogenase 10: rdh10a, rdh10b.
  9-cis-Retinol <=> 9-cis-Retinal. 9-cis-Retinol + NAD+ <=> 9-cis-Retinal + NADH + H+ (R08382, EC 1.1.1.315). Catalysed by 11-cis-retinol dehydrogenase / 3alpha-hydroxysteroid dehydrogenase: rdh5.
  9-cis-Retinal => 9-cis-Retinoic acid. 9-cis-Retinal + Oxygen + H2O <=> 9-cis-Retinoic acid + Hydrogen peroxide (R08384, EC 1.2.3.1). Catalysed by aldehyde oxidase: aox6.
  9-cis-Retinal => 9-cis-Retinoic acid. 9-cis-Retinal + NAD+ + H2O <=> 9-cis-Retinoic acid + NADH + H+ (R08385, EC 1.2.1.36). Catalysed by retinal dehydrogenase: aldh1a3, aldh1a1, aldh1a2.
  9-cis-Retinol <=> 9-cis-Retinal. 9-cis-Retinol + NADP+ <=> 9-cis-Retinal + NADPH + H+ (R08383, EC 1.1.1.-). Catalysed by dehydrogenase/reductase SDR family member 4: dhrs4 (105020560).
  Retinol <=> Retinal. Retinol + NAD+ <=> Retinal + NADH + H+ (R02124, EC 1.1.1.1, 1.1.1.105). Catalysed by S-(hydroxymethyl)glutathione dehydrogenase / alcohol dehydrogenase: 105023309, 105027506; all-trans-retinol dehydrogenase (NAD+): sdr16c5a (105008851), sdr16c5b (105028193); dehydrogenase/reductase SDR family member 7C: dhrs7cb (105006779).
  Retinol => Retinyl ester. Acyl-CoA + Retinol <=> CoA + Retinyl ester (R02366, EC 2.3.1.76). Catalysed by diacylglycerol O-acyltransferase 1: dgat1b, dgat1a.
  Retinyl ester => Retinol. Retinyl palmitate + H2O <=> Retinol + Hexadecanoic acid (R02368, EC 3.1.1.-). Catalysed by patatin-like phospholipase domain-containing protein 4: pnpla4 (105022505).
  Retinol <=> Retinyl palmitate. Palmitoyl-CoA + Retinol <=> CoA + Retinyl palmitate (R02367, EC 2.3.1.76). Catalysed by diacylglycerol O-acyltransferase 1: dgat1b, dgat1a.
  Retinol <=> Retinal. Retinol + NADP+ <=> Retinal + NADPH + H+ (R08379, EC 1.1.1.300, 1.1.1.-). Catalysed by short-chain dehydrogenase/reductase 3: dhrs3a (105013897); dehydrogenase/reductase SDR family member 4: dhrs4; retinol dehydrogenase 8: 105027472; retinol dehydrogenase 10: rdh10a, rdh10b; retinol dehydrogenase 13: rdh13 (105021270).
  Retinol => Retinyl ester. Phosphatidylcholine + Retinol <=> 2-Acyl-sn-glycero-3-phosphocholine + Retinyl ester (R08387, EC 2.3.1.135). Catalysed by phosphatidylcholine-retinol O-acyltransferase: si:dkey-30k22.5.
  Retinyl ester => 11-cis-Retinol. Retinyl ester + H2O <=> 11-cis-Retinol + Fatty acid (R08388, EC 3.1.1.64). Catalysed by retinoid isomerohydrolase / lutein isomerase: rpe65 (105011682), rpe65a (105019406).
  Retinol => all-trans-3,4-Didehydroretinol. Retinol + 2 Reduced adrenal ferredoxin + 2 H+ + Oxygen <=> all-trans-3,4-Didehydroretinol + 2 Oxidized adrenal ferredoxin + 2 H2O (R11952, EC 1.14.19.53). Catalysed by all-trans-retinol 3,4-desaturase: cyp27c1 (105020091).
